# Cationic antimicrobial peptide (CAMP) resistance - Vibrio owensii
KEGG pathway vow01503
Organism: Vibrio owensii (Prokaryotes > Bacteria > other Gammaproteobacteria > Vibrio)
Projected from a reference pathway through KEGG orthologs, so not all of it need apply to this organism.
Class: Human Diseases > Drug resistance: antimicrobial

[Interactions and regulation (reference wiring, genes placed by orthology)]
- A9237_02085 [sapA] binds A9237_02090 [sapB].
- A9237_09385 [cpxA] activates A9237_09390 [cpxR]/A9237_16775 [cpxR]/A9237_18235 [cpxR].
- A9237_09390 [cpxR]/A9237_16775 [cpxR]/A9237_18235 [cpxR] induces expression of A9237_09640 [amiABC], A9237_18045 [ldtA_B_C_E], A9237_06215 [degP], A9237_08175 [dsbA]/A9237_18885 [dsbA] and A9237_12255 [PPIA].
- A9237_02100 [sapD] binds A9237_02090 [sapB].
- A9237_02105 [sapF] binds A9237_02095 [sapC].
- A9237_02725 [acrA] group (A9237_02725 [acrA], A9237_03615 [acrA], A9237_07990 [acrA], A9237_16280 [acrA], A9237_19250 [acrA]) binds A9237_02720 [acrB] group (A9237_02720 [acrB], A9237_03610 [acrB], A9237_07995 [acrB], A9237_19255 [acrB]).
- The complex of A9237_02725 [acrA] group + A9237_02720 [acrB] group binds A9237_06255 [tolC] group (A9237_06255 [tolC], A9237_14205 [tolC], A9237_16200 [tolC], A9237_19370 [tolC]).
- A9237_12510 [lpxA] activates KDO2-lipid A.

[Genes]
- A9237_18840: phosphoethanolamine transferase [K03760; EC 2.7.8.43]
- A9237_02085: peptide ABC transporter substrate-binding protein SapA [K19226]
- A9237_02090: antimicrobial peptide ABC transporter permease SapB [K19227]
- A9237_02095: antimicrobial peptide ABC transporter permease SapC [K19228]
- A9237_02100: ABC transporter ATP-binding protein [K19229]
- A9237_02105: ABC transporter ATP-binding protein [K19230]
- A9237_09385: two-component system sensor histidine kinase CpxA [K07640; EC 2.7.13.3]
- A9237_09390: DNA-binding response regulator [K07662]
- A9237_16775: DNA-binding response regulator [K07662]
- A9237_18235: ArsR family transcriptional regulator [K07662]
- A9237_09640: N-acetylmuramoyl-L-alanine amidase [K01448; EC 3.5.1.28]
- A9237_18045: peptidase [K19236]
- A9237_06215: serine endoprotease DegQ [K04771; EC 3.4.21.107]
- A9237_08175: thiol:disulfide interchange protein [K03673; EC 1.8.4.15]
- A9237_18885: thiol:disulfide interchange protein [K03673; EC 1.8.4.15]
- A9237_12255: peptidyl-prolyl cis-trans isomerase [K03767; EC 5.2.1.8]
- A9237_02725: efflux transporter periplasmic adaptor subunit [K03585]
- A9237_03615: MexH family multidrug efflux RND transporter periplasmic adaptor subunit [K03585]
- A9237_07990: efflux transporter periplasmic adaptor subunit [K03585]
- A9237_16280: efflux transporter periplasmic adaptor subunit [K03585]
- A9237_19250: MexE family multidrug efflux RND transporter periplasmic adaptor subunit [K03585]
- A9237_02720: multidrug efflux RND transporter permease subunit [K18138]
- A9237_03610: multidrug transporter AcrB [K18138]
- A9237_07995: transporter [K18138]
- A9237_19255: hydrophobe/amphiphile efflux-1 family RND transporter [K18138]
- A9237_06255: outer membrane channel protein TolC [K12340]
- A9237_14205: hypothetical protein [K12340]
- A9237_16200: hypothetical protein [K12340]
- A9237_19370: ABC transporter permease [K12340]
- A9237_12510: acyl-[acyl-carrier-protein]--UDP-N-acetylglucosamine O-acyltransferase [K00677; EC 2.3.1.129]
